Pathway: Glycolysis / Gluconeogenesis - Roseburia rectibacter
KEGG pathway rrk00010
Organism: Roseburia rectibacter (Prokaryotes > Bacteria > Clostridia > Roseburia)
Genes are placed on KEGG's reference pathway by orthology. The organism may not use every step.
Class: Metabolism > Carbohydrate metabolism

[Glycolysis (Embden-Meyerhof pathway), glucose => pyruvate (module M00001, complete in this genome)]
(1) alpha-D-Glucose => alpha-D-Glucose 6-phosphate. ATP + alpha-D-Glucose <=> ADP + alpha-D-Glucose 6-phosphate (R01786, EC 2.7.1.2). Catalysed by glucokinase: H8S51_017620, H8S51_017745.
(2) alpha-D-Glucose 6-phosphate <=> D-Fructose 6-phosphate (R13199, EC 5.3.1.9). Catalysed by glucose-6-phosphate isomerase: H8S51_002180.
(3) D-Fructose 6-phosphate => D-Fructose 1,6-bisphosphate. ATP + D-Fructose 6-phosphate <=> ADP + D-Fructose 1,6-bisphosphate (R00756, EC 2.7.1.11). Catalysed by 6-phosphofructokinase 1: pfkA (H8S51_013845); ATP-dependent phosphofructokinase / diphosphate-dependent phosphofructokinase: H8S51_014775, H8S51_000020.
(4) D-Fructose 1,6-bisphosphate <=> Glycerone phosphate + D-Glyceraldehyde 3-phosphate (R01068, EC 4.1.2.13). Catalysed by fructose-bisphosphate aldolase, class II: fba (H8S51_016480).
(5) Glycerone phosphate <=> D-Glyceraldehyde 3-phosphate. D-Glyceraldehyde 3-phosphate <=> Glycerone phosphate (R01015, EC 5.3.1.1). Catalysed by triosephosphate isomerase (TIM): tpiA (H8S51_006605).
(6) D-Glyceraldehyde 3-phosphate <=> 3-Phospho-D-glyceroyl phosphate. D-Glyceraldehyde 3-phosphate + Orthophosphate + NAD+ <=> 3-Phospho-D-glyceroyl phosphate + NADH + H+ (R01061, EC 1.2.1.12). Catalysed by glyceraldehyde 3-phosphate dehydrogenase (phosphorylating): gap (H8S51_006595).
(7) 3-Phospho-D-glyceroyl phosphate <=> 3-Phospho-D-glycerate. ATP + 3-Phospho-D-glycerate <=> ADP + 3-Phospho-D-glyceroyl phosphate (R01512, EC 2.7.2.3). Catalysed by phosphoglycerate kinase: H8S51_006600.
(8) 3-Phospho-D-glycerate <=> 2-Phospho-D-glycerate. 2-Phospho-D-glycerate <=> 3-Phospho-D-glycerate (R01518, EC 5.4.2.12). Catalysed by 2,3-bisphosphoglycerate-independent phosphoglycerate mutase: gpmI (H8S51_006615).
(9) 2-Phospho-D-glycerate <=> Phosphoenolpyruvate. 2-Phospho-D-glycerate <=> Phosphoenolpyruvate + H2O (R00658, EC 4.2.1.11). Catalysed by enolase 1/2/3: eno (H8S51_003260), eno (H8S51_006495).
(10) Phosphoenolpyruvate => Pyruvate. ATP + Pyruvate <=> ADP + Phosphoenolpyruvate (R00200, EC 2.7.1.40). Catalysed by pyruvate kinase: pyk (H8S51_015275).

[Gluconeogenesis, oxaloacetate => fructose-6P (module M00003, complete in this genome)]
(1) Oxaloacetate => Phosphoenolpyruvate. ATP + Oxaloacetate <=> ADP + Phosphoenolpyruvate + CO2 (R00341, EC 4.1.1.49). Catalysed by phosphoenolpyruvate carboxykinase (ATP): pckA (H8S51_009765).
(2) Phosphoenolpyruvate <=> 2-Phospho-D-glycerate. Reaction R00658 (eno), as in step 9 of module M00001.
(3) 2-Phospho-D-glycerate <=> 3-Phospho-D-glycerate. Reaction R01518 (gpmI), as in step 8 of module M00001.
(4) 3-Phospho-D-glycerate <=> 3-Phospho-D-glyceroyl phosphate. Reaction R01512 (H8S51_006600), as in step 7 of module M00001.
(5) 3-Phospho-D-glyceroyl phosphate <=> D-Glyceraldehyde 3-phosphate. Reaction R01061 (gap), as in step 6 of module M00001.
(6) D-Glyceraldehyde 3-phosphate <=> Glycerone phosphate. Reaction R01015 (tpiA), as in step 5 of module M00001.
(7) Glycerone phosphate + D-Glyceraldehyde 3-phosphate <=> D-Fructose 1,6-bisphosphate. Reaction R01068 (fba), as in step 4 of module M00001.
(8) D-Fructose 1,6-bisphosphate => D-Fructose 6-phosphate. D-Fructose 1,6-bisphosphate + H2O <=> D-Fructose 6-phosphate + Orthophosphate (R00762, EC 3.1.3.11). Catalysed by fructose-1,6-bisphosphatase III: H8S51_012685.

[Further reactions]
Pyruvate <=> Acetyl-CoA. 2 Reduced ferredoxin + Acetyl-CoA + CO2 + 2 H+ <=> 2 Oxidized ferredoxin + Pyruvate + CoA (R01196, EC 1.2.7.1). Catalysed by pyruvate ferredoxin oxidoreductase alpha subunit: H8S51_000395; pyruvate ferredoxin oxidoreductase gamma subunit: H8S51_000390; pyruvate-ferredoxin/flavodoxin oxidoreductase: nifJ (H8S51_012190).
alpha-D-Glucose <=> beta-D-Glucose (R01602, EC 5.1.3.3). Catalysed by aldose 1-epimerase: H8S51_006675, H8S51_001170.
beta-D-Glucose => beta-D-Glucose 6-phosphate. ATP + beta-D-Glucose <=> ADP + beta-D-Glucose 6-phosphate (R01600, EC 2.7.1.2). Catalysed by glucokinase: H8S51_017620, H8S51_017745.
alpha-D-Glucose 6-phosphate <=> beta-D-Glucose 6-phosphate (R02739, EC 5.3.1.9). Catalysed by glucose-6-phosphate isomerase: H8S51_002180.
alpha-D-Glucose 6-phosphate <=> beta-D-Fructose 6-phosphate (R02740, EC 5.3.1.9). Catalysed by glucose-6-phosphate isomerase: H8S51_002180.
D-Fructose 6-phosphate <=> D-Fructose 1,6-bisphosphate. Diphosphate + D-Fructose 6-phosphate <=> Orthophosphate + D-Fructose 1,6-bisphosphate (R00764, EC 2.7.1.90). Catalysed by ATP-dependent phosphofructokinase / diphosphate-dependent phosphofructokinase: H8S51_014775, H8S51_000020.
Pyruvate <=> Phosphoenolpyruvate. ATP + Pyruvate + Orthophosphate <=> AMP + Phosphoenolpyruvate + Diphosphate (R00206, EC 2.7.9.1). Catalysed by pyruvate, orthophosphate dikinase: ppdK (H8S51_011555).
(S)-Lactate <=> Pyruvate. (S)-Lactate + NAD+ <=> Pyruvate + NADH + H+ (R00703, EC 1.1.1.27). Catalysed by L-lactate dehydrogenase: H8S51_011325, H8S51_017435.
D-Glucose 1-phosphate <=> alpha-D-Glucose 6-phosphate (R00959, EC 5.4.2.2). Catalysed by phosphoglucomutase: H8S51_003515, H8S51_013975.

[Modules complete in this genome]
Glycolysis, core module involving three-carbon compounds (M00002)
Gluconeogenesis, oxaloacetate => fructose-6P (M00003)
Glycolysis (Embden-Meyerhof pathway), glucose => pyruvate (M00001)
Pyruvate oxidation, pyruvate => acetyl-CoA (M00307)
